Pathway: Tryptophan metabolism - Streptococcus cristatus
KEGG pathway soi00380
Organism: Streptococcus cristatus (Prokaryotes > Bacteria > Bacilli > Streptococcus)
Derived from the reference map by orthology, which does not show that the pathway is active here.
Class: Metabolism > Amino acid metabolism

Reactions
- 2-Oxoadipate => Glutaryl-CoA. 2-Oxoadipate + CoA + NAD+ <=> Glutaryl-CoA + CO2 + NADH + H+ (R01933, EC 1.2.1.-). Catalysed by dihydrolipoyl dehydrogenase: I872_04520.
- Glutaryl-CoA => Crotonoyl-CoA. Glutaryl-CoA + Electron-transferring flavoprotein <=> Crotonoyl-CoA + Reduced electron-transferring flavoprotein + CO2 (R02488, EC 1.3.8.6). Catalysed by glutaryl-CoA dehydrogenase: I872_04635.
- Acetoacetyl-CoA => Acetyl-CoA. 2 Acetyl-CoA <=> CoA + Acetoacetyl-CoA (R00238, EC 2.3.1.9). Catalysed by acetyl-CoA C-acetyltransferase: I872_04625.
